Organism: Brassica rapa FPsc
Source: Brapa_FPscCyc table of 20180702 (computationally predicted pathway/genome database)

Steps:
1. (E)-4-coumaroyl-CoA + cyanidin-3-O-β-D-glucoside => cyanidin 3-(p-coumaroyl)-glucoside + coenzyme A (EC 2.3.1.215)
   no enzyme is linked to this step in the database
2. UDP-α-D-glucose + cyanidin 3-(p-coumaroyl)-glucoside => shisonin + UDP (EC 2.4.1)
   enzyme: UDP-D-glucose:cyanidin 3-(p-coumaroyl)-glucoside 5-O-glucosyltransferase, encoded by Brara.E01305
3. cyanidin-3-O-β-D-glucoside + UDP-α-D-glucose => cyanidin 3,5-di-O-β-D-glucoside + UDP (EC 2.4.1.298)
   enzyme: cyanidin 5-O-glucosyltransferase, encoded by Brara.E01305
4. (E)-4-coumaroyl-CoA + cyanidin 3,5-di-O-β-D-glucoside => shisonin + coenzyme A (EC 2.3.1)
   no enzyme is linked to this step in the database
5. shisonin + malonyl-CoA => malonylshisonin + coenzyme A (EC 2.3.1.172)
   no enzyme is linked to this step in the database
   follows step 2

Genes (1): Brara.E01305

Pathway name: shisonin biosynthesis

Identifier: PWY-5284
Pathway class: Anthocyanin Biosynthesis
Expected taxonomic range: Magnoliopsida
Expected taxonomic range: Magnoliopsida
References: PMID 10066805, 11130659, 11809447, 12590125, 10845463, 12578391

Summary (from the reference record of this pathway):
General background: Acetylated anthocyanins have been identified in a wide variety of flowering plants contributing to the coloration of flowers [PMID 10066805] [PMID 10845463], UV protection and defense [PMID 11130659]. It has been found that anthocyanins exposed to UV irradiation are quite stable in neutral aqueous solutions supporting their biological role in blooming tissues under solar radiation. However, a change in pH or a decreasing number of molecular associations (e.g. acylation) causes the isomerization of the usually predominant E-isomers into their Z-configured counterparts which may affect their further conversion in the pathway. The color-stabilizing effect of acetylated anthocyanins has been investigated with regard to their possible usage as food colorants. Moreover, in dye-sensitized solar cells shisonin has been used as a coating pigment that contributes to light energy harvesting. Shisonin (this pathway), a mono-malonylated anthocyanin, has been found in high amounts in Labiatae. Together with the bi-malonylated anthocyanin salvianin (salvianin biosynthesis) shisonin constitutes a major flower pigment in that genus [PMID 11809447]. Both anthocyanins occur predominantly in different species, i.e. shisonin in Perilla [PMID 12590125] and salvianin in Salvia and share key enzymatic steps of their respective biosyntheses comprising glucosylation and aromatic and aliphatic acylation. About the pathway: Cyanidin 3-O-β-D-glucoside represents the starting compound that is 5-O-glucosylated [PMID 10066805] to yield cyanidin-3,5-diglucoside. The formation of shisonin, the precursor for the aliphatic acylation with malonyl-CoA to form malonylshisonin is carried out via 3-aromatic acylation with p-coumaric acid [PMID 10845463]. The exact biosynthetic route towards shisonin is still a matter of debate and the succession of 5-O-glucosylation and 3-O-acylation remains to be demonstrated. However, it has been experimentally verified that the involved enzymes, i.e. anthocyanin 5-O-glucosidase and anthocyanidin 3-aromatic acyltransferase, accept the various intermediates in both branches [PMID 10066805] Both enzymes, the 3-aromatic acyltransferase and the anthocyanin-5-O-glucoside-6'''-O-malonyltransferase [PMID 12578391] that produces malonylshisonin express high affinities towards both pelargonidin (salvianin biosynthesis) and cyanidin (shisonin biosynthesis) derived anthocyanidin intermediates forming the corresponding aromatic and aliphatic acylated compounds. Interestingly, metabolic profiling of two chemo-varietal forms of Perilla, a green and a red form, revealed that only the red form accumulates malonylshisonin. The occurrence of other primary and secondary metabolites had not been influenced indicating that specific genes encoding anthocyanin biosynthesis and regulatory proteins such as Myb and bHLH transcribtion factors account for the difference in anthocyanin production between those two anthocyanin-chemotypes of Perilla [PMID 12590125].
